A KEGG organism pathway
Organism: Capnocytophaga sp. H4358 (Prokaryotes > Bacteria > Bacteroidota > Capnocytophaga)
Derived from the reference map by orthology, which does not show that the pathway is active here.

[Reactions]
- 5-Oxopentanoate <=> Glutarate. 5-Oxopentanoate + NAD+ + H2O <=> Glutarate + NADH + H+ (R02401, EC 1.2.1.20). Catalysed by succinate-semialdehyde dehydrogenase / glutarate-semialdehyde dehydrogenase: CGC49_02660.
- (S)-2-Hydroxyglutarate => 2-Oxoglutarate. (S)-2-Hydroxyglutarate + Quinone <=> 2-Oxoglutarate + Hydroquinone (R12217, EC 1.1.5.13). Catalysed by (S)-2-hydroxyglutarate dehydrogenase: CGC49_04850.
- [Dihydrolipoyllysine-residue succinyltransferase] S-glutaryldihydrolipoyllysine => Glutaryl-CoA. Glutaryl-CoA + Enzyme N6-(dihydrolipoyl)lysine <=> CoA + [Dihydrolipoyllysine-residue succinyltransferase] S-glutaryldihydrolipoyllysine (R02571, EC 2.3.1.61). Catalysed by 2-oxoglutarate dehydrogenase E2 component (dihydrolipoamide succinyltransferase): CGC49_09445, CGC49_09180.
- Enzyme N6-(dihydrolipoyl)lysine => Enzyme N6-(lipoyl)lysine. Enzyme N6-(dihydrolipoyl)lysine + NAD+ <=> Enzyme N6-(lipoyl)lysine + NADH + H+ (R07618, EC 1.8.1.4). Catalysed by dihydrolipoyl dehydrogenase: lpdA (CGC49_02425), lpdA (CGC49_01610).

Name of this pathway: Lysine degradation - Capnocytophaga sp. H4358
KEGG pathway caph00310
Class: Metabolism > Amino acid metabolism
